EMBL GEMs Moraxella atlantae NBRC 14588: Anaplerotic Reactions
Organism: Moraxella atlantae NBRC 14588
6 reactions and 7 genes.
The model file names no subsystems; reactions are grouped by the subsystem or pathway that their identifiers have in BiGG, VMH, KEGG or MetaCyc, so a group may be only a fragment of its pathway.

1. Isocitrate lyase (ICL), EC 4.1.3.1
   Isocitrate → Glyoxylate + Succinate  (cytosol)
   Genes: WP_067059329.1

2. Malate synthase (MALS), EC 2.3.3.9
   Acetyl-CoA + Glyoxylate + H2O → CoA + H+ + L-Malate  (cytosol)
   Genes: WP_067057729.1

3. Malic enzyme (NADP) (ME2), EC 1.1.1.40
   L-Malate + NADP+ → CO2 + NADPH + Pyruvate  (cytosol)
   Genes: WP_067055210.1

4. Inorganic diphosphatase (PPA), EC 3.6.1.1
   H2O + Diphosphate → H+ + 2 Phosphate  (cytosol)
   Genes: WP_067056409.1 or WP_067058056.1 or WP_067058786.1

5. Inorganic triphosphatase (PPA2), EC 3.6.1.25
   H2O + Inorganic triphosphate → H+ + Phosphate + Diphosphate  (cytosol)
   Genes: WP_067058056.1

6. Phosphoenolpyruvate carboxylase (PPC), EC 4.1.1.31
   CO2 + H2O + Phosphoenolpyruvate → H+ + Oxaloacetate + Phosphate  (cytosol)
   Genes: WP_067055844.1

Genes: WP_067059329.1, WP_067057729.1, WP_067055210.1, WP_067056409.1, WP_067058056.1, WP_067058786.1, WP_067055844.1